Fatty acid biosynthesis - Xanthomonas tesorieronis
KEGG pathway xts00061
Organism: Xanthomonas tesorieronis (Prokaryotes > Bacteria > other Gammaproteobacteria > Xanthomonas)
Projected from a reference pathway through KEGG orthologs, so not all of it need apply to this organism.
Only part of this genome's gene assignments is listed here.
Class: Metabolism > Lipid metabolism

## Fatty acid biosynthesis, elongation (module M00083, complete in this genome)
1) Acetyl-[acyl-carrier protein] + Malonyl-[acyl-carrier protein] => Acetoacetyl-[acp]. Acetyl-[acyl-carrier protein] + Malonyl-[acyl-carrier protein] <=> Acetoacetyl-[acp] + CO2 + Acyl-carrier protein (R04355, EC 2.3.1.179). Catalysed by 3-oxoacyl-[acyl-carrier-protein] synthase II: fabF (AB3X08_16240).
2) Acetoacetyl-[acp] <=> (3R)-3-Hydroxybutanoyl-[acyl-carrier protein]. (3R)-3-Hydroxybutanoyl-[acyl-carrier protein] + NADP+ <=> Acetoacetyl-[acp] + NADPH + H+ (R04533, EC 1.1.1.100). Catalysed by 3-oxoacyl-[acyl-carrier protein] reductase: AB3X08_10950.
3) (3R)-3-Hydroxybutanoyl-[acyl-carrier protein] <=> But-2-enoyl-[acyl-carrier protein]. (3R)-3-Hydroxybutanoyl-[acyl-carrier protein] <=> But-2-enoyl-[acyl-carrier protein] + H2O (R04428, EC 4.2.1.59). Catalysed by 3-hydroxyacyl-[acyl-carrier protein] dehydratase / trans-2-decenoyl-[acyl-carrier protein] isomerase: fabA (AB3X08_18760); 3-hydroxyacyl-[acyl-carrier-protein] dehydratase: fabZ (AB3X08_08175).
4) But-2-enoyl-[acyl-carrier protein] <=> Butyryl-[acp]. Butyryl-[acp] + NAD+ <=> But-2-enoyl-[acyl-carrier protein] + NADH + H+ (R04429, EC 1.3.1.9). Catalysed by enoyl-[acyl-carrier protein] reductase / trans-2-enoyl-CoA reductase (NAD+): fabV (AB3X08_00225).
5) Butyryl-[acp] + Malonyl-[acyl-carrier protein] => 3-Oxohexanoyl-[acp]. Butyryl-[acp] + Malonyl-[acyl-carrier protein] <=> 3-Oxohexanoyl-[acp] + CO2 + Acyl-carrier protein (R04952, EC 2.3.1.179). Catalysed by 3-oxoacyl-[acyl-carrier-protein] synthase II: fabF.
6) 3-Oxohexanoyl-[acp] <=> (3R)-3-Hydroxyhexanoyl-[acyl-carrier protein]. (3R)-3-Hydroxyhexanoyl-[acyl-carrier protein] + NADP+ <=> 3-Oxohexanoyl-[acp] + NADPH + H+ (R04953, EC 1.1.1.100). Catalysed by 3-oxoacyl-[acyl-carrier protein] reductase: AB3X08_10950.
7) (3R)-3-Hydroxyhexanoyl-[acyl-carrier protein] <=> trans-Hex-2-enoyl-[acp]. (3R)-3-Hydroxyhexanoyl-[acyl-carrier protein] <=> trans-Hex-2-enoyl-[acp] + H2O (R04954, EC 4.2.1.59). Catalysed by 3-hydroxyacyl-[acyl-carrier protein] dehydratase / trans-2-decenoyl-[acyl-carrier protein] isomerase: fabA; 3-hydroxyacyl-[acyl-carrier-protein] dehydratase: fabZ.
8) trans-Hex-2-enoyl-[acp] <=> Hexanoyl-[acp]. Hexanoyl-[acp] + NAD+ <=> trans-Hex-2-enoyl-[acp] + NADH + H+ (R04955, EC 1.3.1.9). Catalysed by enoyl-[acyl-carrier protein] reductase / trans-2-enoyl-CoA reductase (NAD+): fabV.
9) Hexanoyl-[acp] + Malonyl-[acyl-carrier protein] => 3-Oxooctanoyl-[acp]. Hexanoyl-[acp] + Malonyl-[acyl-carrier protein] <=> 3-Oxooctanoyl-[acp] + CO2 + Acyl-carrier protein (R04957, EC 2.3.1.179). Catalysed by 3-oxoacyl-[acyl-carrier-protein] synthase II: fabF.
10) 3-Oxooctanoyl-[acp] <=> (3R)-3-Hydroxyoctanoyl-[acyl-carrier protein]. (3R)-3-Hydroxyoctanoyl-[acyl-carrier protein] + NADP+ <=> 3-Oxooctanoyl-[acp] + NADPH + H+ (R04536, EC 1.1.1.100). Catalysed by 3-oxoacyl-[acyl-carrier protein] reductase: AB3X08_10950.
11) (3R)-3-Hydroxyoctanoyl-[acyl-carrier protein] <=> trans-Oct-2-enoyl-[acp]. (3R)-3-Hydroxyoctanoyl-[acyl-carrier protein] <=> trans-Oct-2-enoyl-[acp] + H2O (R04537, EC 4.2.1.59). Catalysed by 3-hydroxyacyl-[acyl-carrier protein] dehydratase / trans-2-decenoyl-[acyl-carrier protein] isomerase: fabA; 3-hydroxyacyl-[acyl-carrier-protein] dehydratase: fabZ.
12) trans-Oct-2-enoyl-[acp] <=> Octanoyl-[acp]. Octanoyl-[acp] + NAD+ <=> trans-Oct-2-enoyl-[acp] + NADH + H+ (R04958, EC 1.3.1.9). Catalysed by enoyl-[acyl-carrier protein] reductase / trans-2-enoyl-CoA reductase (NAD+): fabV.
13) Octanoyl-[acp] + Malonyl-[acyl-carrier protein] => 3-Oxodecanoyl-[acp]. Octanoyl-[acp] + Malonyl-[acyl-carrier protein] <=> 3-Oxodecanoyl-[acp] + CO2 + Acyl-carrier protein (R04960, EC 2.3.1.179). Catalysed by 3-oxoacyl-[acyl-carrier-protein] synthase II: fabF.
14) 3-Oxodecanoyl-[acp] <=> (3R)-3-Hydroxydecanoyl-[acyl-carrier protein]. (3R)-3-Hydroxydecanoyl-[acyl-carrier protein] + NADP+ <=> 3-Oxodecanoyl-[acp] + NADPH (R04534, EC 1.1.1.100). Catalysed by 3-oxoacyl-[acyl-carrier protein] reductase: AB3X08_10950.
15) (3R)-3-Hydroxydecanoyl-[acyl-carrier protein] <=> trans-Dec-2-enoyl-[acp]. (3R)-3-Hydroxydecanoyl-[acyl-carrier protein] <=> trans-Dec-2-enoyl-[acp] + H2O (R04535, EC 4.2.1.59). Catalysed by 3-hydroxyacyl-[acyl-carrier protein] dehydratase / trans-2-decenoyl-[acyl-carrier protein] isomerase: fabA; 3-hydroxyacyl-[acyl-carrier-protein] dehydratase: fabZ.
16) trans-Dec-2-enoyl-[acp] <=> Decanoyl-[acp]. Decanoyl-[acp] + NAD+ <=> trans-Dec-2-enoyl-[acp] + NADH + H+ (R04961, EC 1.3.1.9). Catalysed by enoyl-[acyl-carrier protein] reductase / trans-2-enoyl-CoA reductase (NAD+): fabV.
17) Decanoyl-[acp] + Malonyl-[acyl-carrier protein] => 3-Oxododecanoyl-[acp]. Decanoyl-[acp] + Malonyl-[acyl-carrier protein] <=> 3-Oxododecanoyl-[acp] + CO2 + Acyl-carrier protein (R04963, EC 2.3.1.179). Catalysed by 3-oxoacyl-[acyl-carrier-protein] synthase II: fabF.
18) 3-Oxododecanoyl-[acp] <=> (3R)-3-Hydroxydodecanoyl-[acyl-carrier protein]. (3R)-3-Hydroxydodecanoyl-[acyl-carrier protein] + NADP+ <=> 3-Oxododecanoyl-[acp] + NADPH + H+ (R04964, EC 1.1.1.100). Catalysed by 3-oxoacyl-[acyl-carrier protein] reductase: AB3X08_10950.
19) (3R)-3-Hydroxydodecanoyl-[acyl-carrier protein] <=> trans-Dodec-2-enoyl-[acp]. (3R)-3-Hydroxydodecanoyl-[acyl-carrier protein] <=> trans-Dodec-2-enoyl-[acp] + H2O (R04965, EC 4.2.1.59). Catalysed by 3-hydroxyacyl-[acyl-carrier protein] dehydratase / trans-2-decenoyl-[acyl-carrier protein] isomerase: fabA; 3-hydroxyacyl-[acyl-carrier-protein] dehydratase: fabZ.
20) trans-Dodec-2-enoyl-[acp] <=> Dodecanoyl-[acyl-carrier protein]. Dodecanoyl-[acyl-carrier protein] + NAD+ <=> trans-Dodec-2-enoyl-[acp] + NADH + H+ (R04724, EC 1.3.1.9). Catalysed by enoyl-[acyl-carrier protein] reductase / trans-2-enoyl-CoA reductase (NAD+): fabV.
21) Dodecanoyl-[acyl-carrier protein] + Malonyl-[acyl-carrier protein] => 3-Oxotetradecanoyl-[acp]. Dodecanoyl-[acyl-carrier protein] + Malonyl-[acyl-carrier protein] <=> 3-Oxotetradecanoyl-[acp] + CO2 + Acyl-carrier protein (R04726, EC 2.3.1.179). Catalysed by 3-oxoacyl-[acyl-carrier-protein] synthase II: fabF.
22) 3-Oxotetradecanoyl-[acp] <=> (3R)-3-Hydroxytetradecanoyl-[acyl-carrier protein]. (3R)-3-Hydroxytetradecanoyl-[acyl-carrier protein] + NADP+ <=> 3-Oxotetradecanoyl-[acp] + NADPH + H+ (R04566, EC 1.1.1.100). Catalysed by 3-oxoacyl-[acyl-carrier protein] reductase: AB3X08_10950.
23) (3R)-3-Hydroxytetradecanoyl-[acyl-carrier protein] <=> trans-Tetradec-2-enoyl-[acp]. (3R)-3-Hydroxytetradecanoyl-[acyl-carrier protein] <=> trans-Tetradec-2-enoyl-[acp] + H2O (R04568, EC 4.2.1.59). Catalysed by 3-hydroxyacyl-[acyl-carrier protein] dehydratase / trans-2-decenoyl-[acyl-carrier protein] isomerase: fabA; 3-hydroxyacyl-[acyl-carrier-protein] dehydratase: fabZ.
24) trans-Tetradec-2-enoyl-[acp] <=> Tetradecanoyl-[acp]. Tetradecanoyl-[acp] + NAD+ <=> trans-Tetradec-2-enoyl-[acp] + NADH + H+ (R04966, EC 1.3.1.9). Catalysed by enoyl-[acyl-carrier protein] reductase / trans-2-enoyl-CoA reductase (NAD+): fabV.
25) Tetradecanoyl-[acp] + Malonyl-[acyl-carrier protein] => 3-Oxohexadecanoyl-[acp]. Tetradecanoyl-[acp] + Malonyl-[acyl-carrier protein] <=> 3-Oxohexadecanoyl-[acp] + CO2 + Acyl-carrier protein (R04968, EC 2.3.1.179). Catalysed by 3-oxoacyl-[acyl-carrier-protein] synthase II: fabF.
26) 3-Oxohexadecanoyl-[acp] <=> (3R)-3-Hydroxypalmitoyl-[acyl-carrier protein]. (3R)-3-Hydroxypalmitoyl-[acyl-carrier protein] + NADP+ <=> 3-Oxohexadecanoyl-[acp] + NADPH + H+ (R04543, EC 1.1.1.100). Catalysed by 3-oxoacyl-[acyl-carrier protein] reductase: AB3X08_10950.
27) (3R)-3-Hydroxypalmitoyl-[acyl-carrier protein] <=> trans-Hexadec-2-enoyl-[acp]. (3R)-3-Hydroxypalmitoyl-[acyl-carrier protein] <=> trans-Hexadec-2-enoyl-[acp] + H2O (R04544, EC 4.2.1.59). Catalysed by 3-hydroxyacyl-[acyl-carrier protein] dehydratase / trans-2-decenoyl-[acyl-carrier protein] isomerase: fabA; 3-hydroxyacyl-[acyl-carrier-protein] dehydratase: fabZ.
28) trans-Hexadec-2-enoyl-[acp] <=> Hexadecanoyl-[acp]. Hexadecanoyl-[acp] + NAD+ <=> trans-Hexadec-2-enoyl-[acp] + NADH + H+ (R04969, EC 1.3.1.9). Catalysed by enoyl-[acyl-carrier protein] reductase / trans-2-enoyl-CoA reductase (NAD+): fabV.

## Further reactions
* Acetyl-CoA <=> Malonyl-CoA. ATP + Acetyl-CoA + HCO3- <=> ADP + Orthophosphate + Malonyl-CoA (R00742, EC 6.4.1.2). Catalysed by acetyl-CoA carboxylase, biotin carboxylase subunit: accC (AB3X08_19765); acetyl-CoA carboxylase carboxyl transferase subunit beta: accD (AB3X08_14105); acetyl-CoA carboxylase biotin carboxyl carrier protein: accB (AB3X08_19755).
* Acetyl-CoA + Malonyl-[acyl-carrier protein] => Acetoacetyl-[acp]. Acetyl-CoA + Malonyl-[acyl-carrier protein] <=> Acetoacetyl-[acp] + CoA + CO2 (R10707, EC 2.3.1.180). Catalysed by 3-oxoacyl-[acyl-carrier-protein] synthase III: AB3X08_16265.
* Hexadecanoic acid => Palmitoyl-CoA. ATP + Hexadecanoic acid + CoA <=> AMP + Palmitoyl-CoA + Diphosphate (R01280, EC 6.2.1.3). Catalysed by long-chain-fatty-acid---CoA ligase: AB3X08_11825.
* Acyl-[acyl-carrier protein] + Malonyl-[acyl-carrier protein] => 3-Oxoacyl-[acyl-carrier protein]. Acyl-[acyl-carrier protein] + Malonyl-[acyl-carrier protein] <=> 3-Oxoacyl-[acyl-carrier protein] + CO2 + Acyl-carrier protein (R02768, EC 2.3.1.179). Catalysed by 3-oxoacyl-[acyl-carrier-protein] synthase II: fabF.
* 3-Oxoacyl-[acyl-carrier protein] <=> (3R)-3-Hydroxyacyl-[acyl-carrier protein]. (3R)-3-Hydroxyacyl-[acyl-carrier protein] + NADP+ <=> 3-Oxoacyl-[acyl-carrier protein] + NADPH + H+ (R02767, EC 1.1.1.100). Catalysed by 3-oxoacyl-[acyl-carrier protein] reductase: AB3X08_10950.
* (3R)-3-Hydroxyacyl-[acyl-carrier protein] <=> trans-2,3-Dehydroacyl-[acyl-carrier protein]. (3R)-3-Hydroxyacyl-[acyl-carrier protein] <=> trans-2,3-Dehydroacyl-[acyl-carrier protein] + H2O (R10208, EC 4.2.1.59). Catalysed by 3-hydroxyacyl-[acyl-carrier protein] dehydratase / trans-2-decenoyl-[acyl-carrier protein] isomerase: fabA; 3-hydroxyacyl-[acyl-carrier-protein] dehydratase: fabZ.
* trans-2,3-Dehydroacyl-[acyl-carrier protein] <=> Acyl-[acyl-carrier protein]. Acyl-[acyl-carrier protein] + NAD+ <=> trans-2,3-Dehydroacyl-[acyl-carrier protein] + NADH + H+ (R01403, EC 1.3.1.9). Catalysed by enoyl-[acyl-carrier protein] reductase / trans-2-enoyl-CoA reductase (NAD+): fabV.
* Hexadecanoyl-[acp] + Malonyl-[acyl-carrier protein] => 3-Oxostearoyl-[acp]. Hexadecanoyl-[acp] + Malonyl-[acyl-carrier protein] <=> 3-Oxostearoyl-[acp] + Acyl-carrier protein + CO2 (R07762, EC 2.3.1.179). Catalysed by 3-oxoacyl-[acyl-carrier-protein] synthase II: fabF.
* 3-Oxostearoyl-[acp] <=> (3R)-3-Hydroxyoctadecanoyl-[acyl-carrier protein]. 3-Oxostearoyl-[acp] + NADPH + H+ <=> (3R)-3-Hydroxyoctadecanoyl-[acyl-carrier protein] + NADP+ (R07763, EC 1.1.1.100). Catalysed by 3-oxoacyl-[acyl-carrier protein] reductase: AB3X08_10950.
* (3R)-3-Hydroxyoctadecanoyl-[acyl-carrier protein] <=> (2E)-Octadecenoyl-[acp]. (3R)-3-Hydroxyoctadecanoyl-[acyl-carrier protein] <=> (2E)-Octadecenoyl-[acp] + H2O (R07764, EC 2.3.1.-, 4.2.1.-). Catalysed by 3-hydroxyacyl-[acyl-carrier-protein] dehydratase: fabZ.
* trans-Dec-2-enoyl-[acp] <=> cis-Dec-3-enoyl-[acp] (R07639, EC 5.3.3.14). Catalysed by 3-hydroxyacyl-[acyl-carrier protein] dehydratase / trans-2-decenoyl-[acyl-carrier protein] isomerase: fabA.
* Long-chain fatty acid => Long-chain acyl-CoA. ATP + Long-chain fatty acid + CoA <=> AMP + Diphosphate + Long-chain acyl-CoA (R00390, EC 6.2.1.3). Catalysed by long-chain-fatty-acid---CoA ligase: AB3X08_11825.

## Modules complete in this genome
* beta-Oxidation, acyl-CoA synthesis (M00086)
* Fatty acid biosynthesis, elongation (M00083)
